A KEGG organism pathway
Organism: Chelonoidis abingdonii (Abingdon island giant tortoise) (Eukaryotes > Animals > Reptiles > Testudines)
The steps and any description are KEGG's general ones. This genome's genes are matched to them by orthology.

[Genes]
- MXRA8 (116824612): matrix remodeling-associated protein 8 [K24402]
- 116825397: C-type lectin domain family 10 member A-like [K06563]
- 116825787: hepatic lectin-like [K06563]
- PHB1 (116831462): prohibitin [K17080]
- TYRO3 (116832813): tyrosine-protein kinase receptor TYRO3 isoform X1 [K05116; EC 2.7.10.1]
- HAVCR2 (116836689): hepatitis A virus cellular receptor 2 isoform X1 [K20413]

[Compounds on the reference map, across all species]
Chondroitin sulfate; Heparan sulfate

This pathway is Virion - Flavivirus and Alphavirus - Chelonoidis abingdonii (Abingdon island giant tortoise).
KEGG pathway cabi03264
Class: Genetic Information Processing > Information processing in viruses
